Organism: Pyramidobacter piscolens CE91-St28, genome GCF_022846135.1 (Synergistota); 3 of 12 orthologous groups of one pathway present.

- MenH, 2-succinyl-6-hydroxy-2,4-cyclohexadiene-1-carboxylate synthase (COG0596; EC 4.2.99.20): MWL86_RS00885 (WP_244388909.1, 293 aa), MWL86_RS00905 (WP_009163668.1, 293 aa), MWL86_RS01560 (WP_244388976.1, 240 aa)
  5-enolpyruvoyl-6-hydroxy-2-succinyl-cyclohex-3-ene-1-carboxylate = (1R,6R)-6-hydroxy-2-succinyl-cyclohexa-2,4-diene-1-carboxylate + pyruvate
- MenE/FadK, O-succinylbenzoic acid-CoA ligase (COG0318; EC 6.2.1.26): MWL86_RS00730 (WP_244388896.1, 496 aa), MWL86_RS06050 (WP_244389486.1, 490 aa)
  2-succinylbenzoate + ATP + CoA = 2-succinylbenzoyl-CoA + AMP + diphosphate
- FadM, 1,4-dihydroxy-2-naphthoyl-CoA hydrolase (COG0824; EC 3.1.2.28): MWL86_RS04815 (WP_009164143.1, 140 aa)
  1,4-dihydroxy-2-naphthoyl-CoA + H2O = 1,4-dihydroxy-2-naphthoate + CoA + H(+)
Not found in this genome: MenF (COG1169), MenD (COG1165), MenC (COG1441), MenB (COG0447), MenA (COG1575), MqnA (COG1427), Add (COG1816), MtnN (COG0775), MqnD (COG2107)

Pathway or system: Menaquinone biosynthesis.
